One subsystem of AGORA2 Providencia sneebia DSM 19967, a genome-scale metabolic model of Providencia sneebia DSM 19967, version 2.01: 23 reactions and 15 genes.
Reactions are grouped by the subsystem they have in other AGORA2 strains.

1. 4-amino-4-deoxychorismate synthase, EC 2.6.1.85
   chorismate + L-glutamine -> 4-amino-4-deoxychorismate + L-glutamate  (cytoplasm)
   Genes: OO7_RS02975 or OO7_RS09640 or OO7_RS09995
   MetaNetX MNXR30623

2. 4-aminobenzoate synthase, EC 4.1.3.38
   4-amino-4-deoxychorismate -> 4-Aminobenzoate + H+ + Pyruvate  (cytoplasm)
   Genes: OO7_RS10545
   MetaNetX MNXR467

3. dihydropteroate synthase, EC 2.5.1.15
   2-Amino-4-hydroxy-6-hydroxymethyl-7,8-dihydropteridine + 4-Aminobenzoate -> Dihydropteroate + H2O  (cytoplasm)
   Genes: OO7_RS00295
   MetaNetX MNXR1587

4. dihydrofolate synthase, EC 6.3.2.12
   ATP + Dihydropteroate + L-glutamate -> ADP + 7,8-Dihydrofolate + H+ + phosphate  (cytoplasm)
   Genes: OO7_RS11510 and OO7_RS11510
   MetaNetX MNXR32670

5. dihydrofolate reductase, EC 1.5.1.3
   7,8-Dihydrofolate + NADP+ <-> Folate + NADPH  (cytoplasm)
   Genes: OO7_RS04650
   MetaNetX MNXR2269

6. Dihydrofolate Reductase, EC 1.5.1.3
   7,8-Dihydrofolate + H+ + NADPH <-> NADP+ + 5,6,7,8-Tetrahydrofolate  (cytoplasm)
   Genes: OO7_RS04650
   Rhea 15012; KEGG R00939; MetaNetX MNXR97401

7. TetrahydrofolateL-glutamate gamma-ligase (ADP-forming), EC 6.3.2.17
   ATP + L-glutamate + 5,6,7,8-Tetrahydrofolate -> ADP + H+ + phosphate + Tetrahydrofolyl-[Glu](2)  (cytoplasm)
   Genes: OO7_RS11510 and OO7_RS11510
   MetaNetX MNXR82872

8. Formate-Tetrahydrofolate Ligase, EC 6.3.2.17
   ATP + Formate + 5,6,7,8-Tetrahydrofolate -> 10-Formyltetrahydrofolate + ADP + phosphate  (cytoplasm)
   MetaNetX MNXR2319

9. Folylpolyglutamate Synthetase (10Fthf), EC 6.3.2.17
   10-Formyltetrahydrofolate + ATP + 4 L-glutamate -> 10-formyltetrahydrofolate-[Glu](5) + ADP + 3 H2O + H+ + phosphate  (cytoplasm)
   Genes: OO7_RS11510 and OO7_RS11510
   MetaNetX MNXR81305

10. formyltetrahydrofolate deformylase, EC 3.5.1.10
   10-Formyltetrahydrofolate + H2O -> Formate + H+ + 5,6,7,8-Tetrahydrofolate  (cytoplasm)
   Genes: OO7_RS09785
   MetaNetX MNXR2317

11. Methenyltetrahydrofolate Cyclohydrolase, EC 3.5.4.9
   H2O + 5,10-Methenyltetrahydrofolate <-> 10-Formyltetrahydrofolate + H+  (cytoplasm)
   Rhea 23703; KEGG R01655; MetaNetX MNXR101748

12. dihydropteroate synthase, EC 2.5.1.15
   2-Amino-4-hydroxy-6-hydroxymethyl-7,8-dihydropteridine diphosphate + 4-Aminobenzoate -> Dihydropteroate + Diphosphate  (cytoplasm)
   Genes: OO7_RS00295
   MetaNetX MNXR69004

13. alkaline phosphatase (Dihydroneopterin), EC 3.1.3.1
   7,8-dihydroneopterin 3-triphosphate(4-) + 3 H2O -> Dihydroneopterin + 2 H+ + 3 phosphate  (cytoplasm)
   Genes: OO7_RS00195 or OO7_RS15355
   MetaNetX MNXR603

14. dihydroneopterin aldolase, EC 4.1.2.25
   Dihydroneopterin -> 2-Amino-4-hydroxy-6-hydroxymethyl-7,8-dihydropteridine + glycolaldehyde  (cytoplasm)
   Genes: OO7_RS04350
   MetaNetX MNXR1567

15. 2-amino-4-hydroxy-6-hydroxymethyldihydropteridine diphosphokinase, EC 2.7.6.3
   2-Amino-4-hydroxy-6-hydroxymethyl-7,8-dihydropteridine + ATP -> 2-Amino-4-hydroxy-6-hydroxymethyl-7,8-dihydropteridine diphosphate + AMP + H+  (cytoplasm)
   Genes: OO7_RS13660
   MetaNetX MNXR55638

16. Meso-diaminopimelate D-dehydrogenase, EC 1.4.1.16
   meso-2,6-Diaminoheptanedioate + H2O + NADP+ <-> H+ + L-2-Amino-6-oxopimelate + NADPH + Ammonium  (cytoplasm)
   Genes: OO7_RS13750
   MetaNetX MNXR93769

17. 5-Formethyltetrahydrofolate Cyclo-Ligase, EC 6.3.3.2
   5-formyltetrahydrofolate(2-) + ATP -> ADP + 5,10-Methenyltetrahydrofolate + phosphate  (cytoplasm)
   Genes: OO7_RS12880
   Rhea 10491; KEGG R02301; MetaNetX MNXR99668

18. Methylenetetrahydrofolate Dehydrogenase (NAD), EC 1.5.1.5
   5,10-Methylenetetrahydrofolate + NAD+ <-> 5,10-Methenyltetrahydrofolate + NADH  (cytoplasm)

19. GTP 7, 8-8, 9-Dihydrolase, EC 3.5.4.16
   GTP + H2O -> Formamidopyrimidine nucleoside triphosphate  (cytoplasm)
   Genes: OO7_RS06320
   MetaNetX MNXR2834

20. Formamidopyrimidine Nucleoside Triphosphate 7, 8-8, 9-Dihydrolase, EC 3.5.4.16
   Formamidopyrimidine nucleoside triphosphate + H2O -> 2,5-Diaminopyrimidine nucleoside triphosphate + Formate + H+  (cytoplasm)
   Genes: OO7_RS06320
   MetaNetX MNXR85297

21. GTP 7, 8-8, 9-Dihydrolase, EC 3.5.4.16
   2,5-Diaminopyrimidine nucleoside triphosphate -> 2,5-Diamino-6-(5-triphosphoryl-3,4-trihydroxy-2-oxopentyl)- amino-4-oxopyrimidine  (cytoplasm)
   Genes: OO7_RS06320
   MetaNetX MNXR74388

22. 2-Amino-4-Hydroxy-6- (Erythro-1, 2, 3-Trihydroxypropyl) Dihydropteridine Triphosphate 7, 8-8, 9-Dihydrolase, EC 3.5.4.16
   7,8-dihydroneopterin 3-triphosphate(4-) + H2O -> 2,5-Diamino-6-(5-triphosphoryl-3,4-trihydroxy-2-oxopentyl)- amino-4-oxopyrimidine  (cytoplasm)
   Genes: OO7_RS06320
   MetaNetX MNXR74304

23. 5-Methyltetrahydrofolate:NAD+ Oxidoreductase / Ec:1.5.1.20
   5-Methyltetrahydrofolate + NAD+ <-> 2 H+ + 5,10-Methylenetetrahydrofolate + NADH  (cytoplasm)
   MetaNetX MNXR3644

Subsystem: Folate metabolism